Pavir.2KG358000 targets
Panicum virgatum, PlantRegMap

Method: promoter motif matches that lie in conserved elements or pass the FunTFBS conservation filter

Targets with a functional binding site (FunTFBS) (29):
Pavir.5KG186900, Pavir.2KG011800, Pavir.1NG428900, Pavir.6NG153800, Pavir.2NG172000, Pavir.7NG055400, Pavir.1KG385900, Pavir.6KG262000, Pavir.2KG521500, Pavir.1KG269600, Pavir.5KG651800, Pavir.6NG183300, Pavir.7NG019600, Pavir.5KG453000, Pavir.5KG131800, Pavir.9NG740700, Pavir.9NG418000, Pavir.4NG172100, Pavir.9KG497800, Pavir.1KG317400, Pavir.3NG264500, Pavir.8KG288600, Pavir.2KG047900, Pavir.8KG094500, Pavir.9KG418800,
Pavir.4KG006500, Pavir.2NG252100, Pavir.9NG494900, Pavir.8KG166800

Targets with a motif in a conserved element (147):
Pavir.J606400, Pavir.5NG026400, Pavir.7NG003300, Pavir.6KG338700, Pavir.6NG053800, Pavir.6KG233900, Pavir.2KG499800, Pavir.2KG069200, Pavir.8NG158600, Pavir.8KG032000, Pavir.9NG827800, Pavir.9KG286800, Pavir.6NG229300, Pavir.2KG334200, Pavir.1KG448300, Pavir.2KG341200, Pavir.5NG567000, Pavir.9KG621600, Pavir.3KG153300, Pavir.6KG009000, Pavir.8KG393200, Pavir.6KG336900, Pavir.1NG533300, Pavir.6NG205000, Pavir.5NG567100,
Pavir.9NG144300, Pavir.4KG052800, Pavir.8NG256200, Pavir.9NG776800, Pavir.J229300, Pavir.9NG604500, Pavir.5NG539400, Pavir.8KG252900, Pavir.7NG438700, Pavir.4KG179200, Pavir.8KG314900, Pavir.6KG354600, Pavir.9KG417300, Pavir.9NG787800, Pavir.2NG627100, Pavir.7KG096900, Pavir.9NG286900, Pavir.3NG259100, Pavir.6KG023500, Pavir.5NG599300, Pavir.9KG034200, Pavir.9KG075400, Pavir.9NG127000, Pavir.8KG287800, Pavir.7KG161500,
Pavir.7NG306400, Pavir.3KG072100, Pavir.9NG541600, Pavir.7KG161600, Pavir.9NG758800, Pavir.6KG336800, Pavir.1NG558500, Pavir.1KG261300, Pavir.J261100, Pavir.2NG065100, Pavir.2NG564000, Pavir.5NG329600, Pavir.7KG090900, Pavir.4KG002100, Pavir.2NG478500, Pavir.6NG019600, Pavir.2KG332900, Pavir.8NG300700, Pavir.1NG074500, Pavir.1NG050700, Pavir.5NG634000, Pavir.6NG102800, Pavir.5NG449000, Pavir.9NG454600, Pavir.2NG047900,
Pavir.5KG481700, Pavir.5KG481000, Pavir.7NG197300, Pavir.9KG563600, Pavir.9NG831600, Pavir.3KG567000, Pavir.1KG536800, Pavir.1NG408900, Pavir.J693500, Pavir.5NG630200, Pavir.7NG371000, Pavir.J168400, Pavir.4KG062300, Pavir.2KG560100, Pavir.2KG241700, Pavir.9KG453800, Pavir.5NG608100, Pavir.6NG346300, Pavir.7KG292800, Pavir.4NG340800, Pavir.5KG599900, Pavir.2NG578200, Pavir.9NG284000, Pavir.7KG351000, Pavir.1NG268300,
Pavir.8NG190700, Pavir.2NG566900, Pavir.9NG080900, Pavir.5KG357800, Pavir.6NG117500, Pavir.2NG633100, Pavir.9NG822200, Pavir.2NG614400, Pavir.4KG180000, Pavir.6KG377500, Pavir.7NG447600, Pavir.5KG317900, Pavir.9NG265600, Pavir.6KG027000, Pavir.2KG496100, Pavir.7NG344100, Pavir.9NG287000, Pavir.6KG089800, Pavir.6NG254000, Pavir.8NG295100, Pavir.5KG599800, Pavir.2NG369000, Pavir.4KG063400, Pavir.9NG637400, Pavir.9KG290400,
Pavir.9NG741300, Pavir.2KG576200, Pavir.5NG618800, Pavir.3KG305500, Pavir.7KG083300, Pavir.1KG550700, Pavir.2NG534600, Pavir.2NG256500, Pavir.8NG098600, Pavir.5KG574600, Pavir.2KG094300, Pavir.5KG455700, Pavir.5NG634600, Pavir.J649400, Pavir.8NG097500, Pavir.3KG355500, Pavir.J221200, Pavir.6KG338800, Pavir.9KG299900, Pavir.2KG019100, Pavir.8KG225700, Pavir.3KG178500
